Organism: Bacillus thuringiensis serovar kurstaki HD73, genome GCF_000338755.1 (Bacilli); 10 of 11 orthologous groups of one pathway present.

- IlvA, Threonine deaminase (COG1171; EC 4.3.1.19): HD73_RS10425 (WP_000250323.1, 420 aa), HD73_RS13615 (WP_000632958.1, 333 aa)
- IlvB, Acetolactate synthase large subunit (COG0028; EC 2.2.1.6): HD73_RS05405 (WP_000103547.1, 562 aa), HD73_RS08450 (WP_000095831.1, 566 aa), HD73_RS10405 (WP_000813474.1, 571 aa), HD73_RS13270 (WP_000467240.1, 566 aa)
- IlvH, Acetolactate synthase small subunit (COG0440; EC 2.2.1.6): HD73_RS08455 (WP_000822952.1, 169 aa), HD73_RS10410 (WP_000019916.1, 76 aa)
- IlvC, Ketol-acid reductoisomerase (COG0059; EC 1.1.1.86): HD73_RS08460 (WP_001151747.1, 336 aa), HD73_RS10415 (WP_000861139.1, 335 aa)
- IlvD, Dihydroxyacid dehydratase (COG0129; EC 4.2.1.9): HD73_RS10420 (WP_001255833.1, 557 aa)
- LeuA, Isopropylmalate synthase (COG0119; EC 2.3.3.13): HD73_RS08465 (WP_000815752.1, 506 aa), HD73_RS17330 (WP_000775433.1, 303 aa)
- LeuC, 3-isopropylmalate dehydratase large subunit (COG0065; EC 4.2.1.33): HD73_RS08475 (WP_000518102.1, 464 aa)
- LeuD, 3-isopropylmalate dehydratase small subunit (COG0066; EC 4.2.1.33): HD73_RS08480 (WP_000433189.1, 193 aa)
- IlvE, Branched-chain amino acid aminotransferase (COG0115; EC 2.6.1.42): HD73_RS00400 (WP_000909872.1, 290 aa), HD73_RS08445 (WP_001005487.1, 298 aa), HD73_RS10400 (WP_000528156.1, 299 aa), HD73_RS12695 (WP_000648368.1, 291 aa), HD73_RS28090 (WP_074595267.1, 294 aa)
- AspB, Alanine aminotransferase (COG0436; EC 2.6.1.2): HD73_RS09210 (WP_000761571.1, 395 aa), HD73_RS15495 (WP_000222699.1, 399 aa), HD73_RS21365 (WP_000434578.1, 387 aa), HD73_RS21560 (WP_000765513.1, 392 aa), HD73_RS25980 (WP_000808527.1, 396 aa)
Not found in this genome: TyrB (COG1448)

Pathway or system: Isoleucine, leucine, valine biosynthesis.
